One subsystem of EMBL GEMs Desulfosporosinus lacus DSM 15449, a genome-scale metabolic model of Desulfosporosinus lacus DSM 15449: 3 reactions and 2 genes.
The model file names no subsystems; reactions are grouped by the subsystem or pathway that their identifiers have in BiGG, VMH, KEGG or MetaCyc, so a group may be only a fragment of its pathway.

reaction | equation | compartment | EC | gene rule | PMID
B-ketoacyl synthetase (octadecanoate) | Acetyl-CoA + 23 H+ + 8 Malonyl-CoA + 16 NADPH => 8 CO2 + 9 CoA + 7 H2O + 16 NADP+ + Octadecanoate (n-C18:0) | cytosol | 2.3.1.41 | WP_073028244.1 and WP_073028250.1 | -
B-ketoacyl synthetase (n-C18:1) | Acetyl-CoA + 22 H+ + 8 Malonyl-CoA + 15 NADPH => 8 CO2 + 9 CoA + 7 H2O + 15 NADP+ + Octadecenoate (n-C18:1) | cytosol | - | WP_073028244.1 and WP_073028250.1 | -
B-ketoacyl synthetase (n-C16:1) | Acetyl-CoA + 19 H+ + 7 Malonyl-CoA + 13 NADPH => 7 CO2 + 8 CoA + 6 H2O + Hexadecenoate (n-C16:1) + 13 NADP+ | cytosol | - | WP_073028244.1 and WP_073028250.1 | -

Subsystem: Fatty acid synthesis